Spermidine biosynthesis in Caldithrix abyssi DSM 13497

Class: Amine and polyamine biosynthesis. Proteins placed by automatic annotation (unreviewed entries).

Sub-pathway: spermidine from putrescine
Step 1 of 1: spermidine synthase (EC 2.5.1.16). Genes: speH (Calab_0432, H1XQY3), speE (Calab_1044, H1XVU9)
  S-adenosyl 3-(methylsulfanyl)propylamine + putrescine = S-methyl-5'-thioadenosine + spermidine + H(+) [RHEA:12721]
